Organism: Oryzomonas rubra. Proteins placed by automatic annotation (unreviewed entries).

Member: tRNA (guanine(46)-N(7))-methyltransferase (EC 2.1.1.33). Genes: trmB (ET418_06460, A0A5A9XM56)
  guanosine(46) in tRNA + S-adenosyl-L-methionine = N(7)-methylguanosine(46) in tRNA + S-adenosyl-L-homocysteine [RHEA:42708]

Pathway: N(7)-methylguanine-tRNA biosynthesis (trna modification) in Oryzomonas rubra.
